MapMan bin: Protein biosynthesis > ribosome biogenesis > large ribosomal subunit (LSU) > LSU proteome > component RPL37
Species: Cardamine hirsuta
Database: MapMan bin assignment (PLAZA 5.0)
Identifier: 17.1.2.1.39
Parent bin: Protein biosynthesis > ribosome biogenesis > large ribosomal subunit (LSU) > LSU proteome

Genes assigned to this bin (4):
CARHR015780, CARHR042410, CARHR091240, CARHR153590
